One subsystem of EMBL GEMs Thermus amyloliquefaciens YIM 77409, a genome-scale metabolic model of Thermus amyloliquefaciens YIM 77409: 5 reactions and 3 genes.
The model file names no subsystems; reactions are grouped by the subsystem or pathway that their identifiers have in BiGG, VMH, KEGG or MetaCyc, so a group may be only a fragment of its pathway.

1. Nicotinamide ribonucleotide phosphohydrolase, EC 3.1.3.5
   H2O + NMN → Phosphate + N Ribosylnicotinamide C11H15N2O5  (cytosol)
   Genes: WP_038058174.1

2. Purine nucleoside phosphorylase, EC 2.4.2.1
   Phosphate + N Ribosylnicotinamide C11H15N2O5 ⇌ H+ + Nicotinamide + Alpha-D-Ribose 1-phosphate  (cytosol)
   Genes: WP_038055880.1 or WP_081914552.1

3. Nucleotide phosphatase, EC 2.4.2.1
   H+ + Nicotinate + Alpha-D-Ribose 1-phosphate → Phosphate + Nicotinate D-ribonucleoside  (cytosol)
   Genes: WP_081914552.1

4. Nicotinate D-ribonucleotide synthase (ATP), EC 2.7.1.173
   ATP + Nicotinate D-ribonucleoside → ADP + H+ + Nicotinate D-ribonucleotide  (cytosol)

5. 5'-nucleotidase, EC 3.1.3.5
   H2O + Nicotinate D-ribonucleotide → Phosphate + Nicotinate D-ribonucleoside  (cytosol)
   Genes: WP_038058174.1

Genes: WP_038058174.1, WP_081914552.1, WP_038055880.1

Subsystem: NAD Metabolism